One subsystem of EMBL GEMs Thermodesulfobacterium hveragerdense DSM 12571, a genome-scale metabolic model of Thermodesulfobacterium hveragerdense DSM 12571: 14 reactions and 11 genes.
The model file names no subsystems; reactions are grouped by the subsystem or pathway that their identifiers have in BiGG, VMH, KEGG or MetaCyc, so a group may be only a fragment of its pathway.

- 2-Oxobutanoate + H+ + Pyruvate => (S)-2-Aceto-2-hydroxybutanoate + CO2 in the cytosol. 2-aceto-2-hydroxybutanoate synthase (EC 2.2.1.6), encoded by (WP_028841167.1 and WP_028841421.1) or (WP_028841420.1 and WP_028841421.1).
- (S)-2-Aceto-2-hydroxybutanoate + H+ + NADPH <=> (R)-2,3-Dihydroxy-3-methylpentanoate + NADP+ in the cytosol. Ketol-acid reductoisomerase (2-Acetolactate) (EC 1.1.1.86), encoded by WP_028841686.1.
- (R)-2,3-Dihydroxy-3-methylpentanoate => (S)-3-Methyl-2-oxopentanoate + H2O in the cytosol. Dihydroxy-acid dehydratase (2,3-dihydroxy-3-methylpentanoate) (EC 4.2.1.9), encoded by WP_028840835.1.
- 2-Oxoglutarate + L-Isoleucine <=> (S)-3-Methyl-2-oxopentanoate + L-Glutamate in the cytosol. Isoleucine transaminase (EC 2.6.1.42), encoded by WP_028841773.1.
- 2-Oxoglutarate + L-Leucine <=> 4-Methyl-2-oxopentanoate + L-Glutamate in the cytosol. Leucine transaminase (EC 2.6.1.67), encoded by WP_028841773.1.
- 2-Oxoglutarate + L-Valine <=> 3-Methyl-2-oxobutanoate + L-Glutamate in the cytosol. Valine transaminase (EC 2.6.1.6), encoded by WP_028841773.1.
- 3-Methyl-2-oxobutanoate + Acetyl-CoA + H2O => 3-Carboxy-3-hydroxy-4-methylpentanoate + CoA + H+ in the cytosol. 2-isopropylmalate synthase (EC 2.3.3.13), encoded by WP_028841401.1 or WP_028841431.1.
- 2-Isopropylmaleate + H2O <=> 3-Carboxy-3-hydroxy-4-methylpentanoate in the cytosol. 2-isopropylmalate hydratase (EC 4.2.1.33), encoded by WP_028840542.1 and WP_028840543.1.
- H+ + 2 Pyruvate => (S)-2-Acetolactate + CO2 in the cytosol. Acetolactate synthase (EC 2.2.1.6), encoded by (WP_028841167.1 and WP_028841421.1) or (WP_028841420.1 and WP_028841421.1).
- (R)-2,3-Dihydroxy-3-methylbutanoate + NADP+ <=> (S)-2-Acetolactate + H+ + NADPH in the cytosol. Ketol-acid reductoisomerase (2,3-dihydroxy-3-methylbutanoate) (EC 1.1.1.86), encoded by WP_028841686.1.
- (R)-2,3-Dihydroxy-3-methylbutanoate => 3-Methyl-2-oxobutanoate + H2O in the cytosol. Dihydroxy-acid dehydratase (2,3-dihydroxy-3-methylbutanoate) (EC 4.2.1.9), encoded by WP_028840835.1.
- 3-Carboxy-2-hydroxy-4-methylpentanoate + NAD+ => 3-Carboxy-4-methyl-2-oxopentanoate + H+ + NADH in the cytosol. 3-isopropylmalate dehydrogenase (EC 1.1.1.85), encoded by WP_051173329.1.
- 3-Carboxy-4-methyl-2-oxopentanoate + H+ => 4-Methyl-2-oxopentanoate + CO2 in the cytosol. 2-Oxo-4-methyl-3-carboxypentanoate decarboxylation (EC 1.1.1.85), spontaneous (no gene).
- 3-Carboxy-2-hydroxy-4-methylpentanoate <=> 2-Isopropylmaleate + H2O in the cytosol. 3-isopropylmalate dehydratase (EC 4.2.1.33), encoded by WP_028840542.1 and WP_028840543.1.

Genes: WP_028841167.1, WP_028841421.1, WP_028841420.1, WP_028840835.1, WP_028841773.1, WP_051173329.1, WP_028840542.1, WP_028840543.1, WP_028841401.1, WP_028841431.1, WP_028841686.1

Subsystem: Valine, leucine, and isoleucine metabolism